One subsystem of EMBL GEMs Thiohalospira halophila DSM 15071 HL3, a genome-scale metabolic model of Thiohalospira halophila DSM 15071 HL3: 3 reactions and 2 genes.
The model file names no subsystems; reactions are grouped by the subsystem or pathway that their identifiers have in BiGG, VMH, KEGG or MetaCyc, so a group may be only a fragment of its pathway.

reaction | equation | compartment | EC | gene rule | PMID
HSDx | L-Homoserine + NAD+ <=> L-Aspartate 4-semialdehyde + H+ + NADH | cytosol | 1.1.1.3 | WP_093427017.1 | -
L-allo-Threonine Aldolase | L-Allo-threonine => Acetaldehyde + Glycine | cytosol | 4.1.2.5 | WP_093428663.1 | -
Threonine aldolase | L-Threonine => Acetaldehyde + Glycine | cytosol | 4.1.2.5 | WP_093428663.1 | -

Subsystem: Glycine, serine, alanine, and threonine metabolism